One subsystem of AGORA2 Paeniclostridium sordellii UMC178, a genome-scale metabolic model of Paeniclostridium sordellii UMC178, version 2.01: 7 reactions and 5 genes.
Reactions are grouped by the subsystem they have in other AGORA2 strains.

- (S)-3-hydroxybutanoyl-CoA(4-) ⇌ (R)-3-hydroxybutanoyl-CoA(4-) in the cytoplasm. (S)-3-Hydroxybutanoyl-coa[c] 3-epimerase (EC 5.1.2.3), no gene assigned.
- crotonoyl-CoA(4-) + H+ + NADH → Butanoyl-CoA + NAD+ in the cytoplasm. acyl-CoA dehydrogenase (butanoyl-CoA), encoded by Paeniclostridium_sordellii_UMC178__.RAST.CDS.2972.
- crotonoyl-CoA(4-) + Oxidized ferredoxin + 2 H+ + 2 NADH ⇌ Butanoyl-CoA + Reduced ferredoxin + 2 NAD+ in the cytoplasm. Conversion of crotonoyl-CoA to butyryl-CoA by Bcd-Etf complex, no gene assigned.
- Butanoyl-CoA + phosphate ⇌ Butanoyl phosphate + CoA in the cytoplasm. Phosphate butyryltransferase (EC 2.3.1.19), encoded by Paeniclostridium_sordellii_UMC178__.RAST.CDS.3110 or Paeniclostridium_sordellii_UMC178__.RAST.CDS.3024.
- ATP + Butyrate ⇌ ADP + Butanoyl phosphate in the cytoplasm. Butyrate kinase, reversible (EC 2.7.2.7), encoded by Paeniclostridium_sordellii_UMC178__.RAST.CDS.2012 or Paeniclostridium_sordellii_UMC178__.RAST.CDS.3111.
- Reduced ferredoxin [cytoplasm] + NAD+ [cytoplasm] ⇌ Oxidized ferredoxin [cytoplasm] + H+ [extracellular] + NADH [cytoplasm]. Ferredoxin:NAD oxidoreductase, generating a proton motive force (EC 1.18.1.3), no gene assigned.
- Hydroxymethylglutaryl-CoA → Acetoacetate + Acetyl-CoA in the cytoplasm. Hydroxymethylglutaryl-CoA lyase (EC 4.1.3.4), no gene assigned.

Genes: Paeniclostridium_sordellii_UMC178__.RAST.CDS.2972, Paeniclostridium_sordellii_UMC178__.RAST.CDS.2012, Paeniclostridium_sordellii_UMC178__.RAST.CDS.3111, Paeniclostridium_sordellii_UMC178__.RAST.CDS.3110, Paeniclostridium_sordellii_UMC178__.RAST.CDS.3024

Subsystem: Butanoate metabolism